A KEGG organism pathway
Organism: Psychrobacter cryohalolentis (Prokaryotes > Bacteria > other Gammaproteobacteria > Psychrobacter)
Derived from the reference map by orthology, which does not show that the pathway is active here.

Reaction sequence 1
(1) Nitrate <=> Nitrite. Nitrite + Acceptor + H2O <=> Nitrate + Reduced acceptor (R00798, EC 1.7.99.-). Catalysed by assimilatory nitrate reductase catalytic subunit: Pcryo_1323.
(2) Nitrite => Ammonia. Ammonia + 3 NAD+ + 2 H2O <=> Nitrite + 3 NADH + 3 H+ (R00787, EC 1.7.1.15, 1.7.1.4). Catalysed by nitrite reductase (NADH) large subunit: Pcryo_1319; nitrite reductase (NADH) small subunit: Pcryo_1318; nitrite reductase [NAD(P)H] large subunit: Pcryo_1322. Alternatively: Ammonia + 3 NADP+ + 2 H2O <=> Nitrite + 3 NADPH + 3 H+ (R00789, EC 1.7.1.4). Catalysed by nitrite reductase [NAD(P)H] large subunit: Pcryo_1322.

Further reactions
Ammonia => L-Glutamine. ATP + L-Glutamate + Ammonia <=> ADP + Orthophosphate + L-Glutamine (R00253, EC 6.3.1.2). Catalysed by glutamine synthetase: Pcryo_1440.
L-Glutamate <=> Ammonia. L-Glutamate + NAD+ + H2O <=> 2-Oxoglutarate + Ammonia + NADH + H+ (R00243, EC 1.4.1.2). Catalysed by glutamate dehydrogenase: Pcryo_1400.
L-Glutamate <=> Ammonia. L-Glutamate + NADP+ + H2O <=> 2-Oxoglutarate + Ammonia + NADPH + H+ (R00248, EC 1.4.1.13, 1.4.1.4). Catalysed by glutamate dehydrogenase (NADP+): Pcryo_1935; glutamate synthase (NADPH) large chain: Pcryo_2165; glutamate synthase (NADPH) small chain: Pcryo_2164.
L-Glutamine => L-Glutamate. 2 L-Glutamate + NADP+ <=> L-Glutamine + 2-Oxoglutarate + NADPH + H+ (R00114, EC 1.4.1.13). Catalysed by glutamate synthase (NADPH) large chain: Pcryo_2165; glutamate synthase (NADPH) small chain: Pcryo_2164.
CO2 => HCO3-. HCO3- + H+ <=> CO2 + H2O (R10092, EC 4.2.1.1). Catalysed by carbonic anhydrase: Pcryo_0240.
2-Nitropropane => Nitrite. Ethylnitronate + Oxygen + Reduced FMN <=> Acetaldehyde + Nitrite + FMN + H2O (R00025, EC 1.13.12.16). Catalysed by nitronate monooxygenase: Pcryo_0024.

Other genes on the map
Pcryo_1320: major facilitator superfamily MFS_1 [K02575]

Name of this pathway: Nitrogen metabolism - Psychrobacter cryohalolentis
KEGG pathway pcr00910
Class: Metabolism > Energy metabolism
